Ugt1a9
Organism: Mus musculus (translated from human by orthology)
Evidence: text mining, prediction, high-throughput screens or automatic expansion of pathway diagrams; not curated as such by hand
Identifier: Q62452
Protein name: UDP-glucuronosyltransferase 1A9

Text-mined or predicted regulation:
1. Ahr induces transcription of Ugt1a9 [ExTRI; PMID 15820101]
2. Ctcf (Transcriptional repressor CTCF) represses transcription of Ugt1a9 [ORegAnno, PAZAR, DoRothEA confidence D; PMID 22951020]
3. Dnmt1 (DNA (cytosine-5)-methyltransferase 1) induces transcription of Ugt1a9 [ExTRI; PMID 15820101]
4. Hr induces transcription of Ugt1a9 [ExTRI; PMID 20026302]
5. Irf1 (Interferon regulatory factor 1) induces transcription of Ugt1a9 [ExTRI; PMID 1431317]
6. Irf2 (Interferon regulatory factor 2) induces transcription of Ugt1a9 [ExTRI; PMID 1431317]
7. Preb (Guanine nucleotide-exchange factor SEC12) induces transcription of Ugt1a9 [ExTRI; PMID 16752178]
8. Sp1 induces transcription of Ugt1a9 [ExTRI; PMID 1390623]
9. Transcription factors without a cited paper, each regulates transcription of Ugt1a9: Ar, Cebpb, Rara [RegNetwork, TRED, DoRothEA confidence D]; Egr1, Gata3, Stat1, Tfap2c [PAZAR, DoRothEA confidence D]